Fatty acid elongation in Tetrapisispora phaffii
Subsystem of ecModel_batch_curated (Yeast-Species-GEMs, ec_Tetrapisispora_phaffii_GEM), a genome-scale metabolic model of Tetrapisispora phaffii. It holds 45 reactions and 6 genes.

- decanoyl-CoA + H2O => CoA + decanoate + H+ in the peroxisome. peroxisomal acyl-CoA thioesterase (EC 3.1.2.2), encoded by G8BNT2_TETPH.
- H2O + lauroyl-CoA => CoA + H+ + laurate in the peroxisome. peroxisomal acyl-CoA thioesterase (EC 3.1.2.2), encoded by G8BNT2_TETPH.
- H2O + palmitoyl-CoA => CoA + H+ + palmitate in the peroxisome. peroxisomal acyl-CoA thioesterase (EC 3.1.2.2), encoded by G8BNT2_TETPH.
- H2O + myristoyl-CoA => CoA + H+ + myristate in the peroxisome. peroxisomal acyl-CoA thioesterase (EC 3.1.2.2), encoded by G8BNT2_TETPH.
- H2O + stearoyl-CoA => CoA + H+ + stearate in the peroxisome. peroxisomal acyl-CoA thioesterase (EC 3.1.2.2), encoded by G8BNT2_TETPH.
- H2O + octanoyl-CoA => CoA + H+ + octanoate in the peroxisome. peroxisomal acyl-CoA thioesterase (EC 3.1.2.2), encoded by G8BNT2_TETPH.
- H+ + NADPH + trans-but-2-enoyl-ACP => NADP(+) + butanoyl-ACP in the mitochondrion. enoyl-ACP reductase (butanoyl-ACP) (EC 1.3.1.104), encoded by G8C0B9_TETPH.
- H+ + NADPH + trans-hex-2-enoyl-ACP => NADP(+) + hexanoyl-ACP in the mitochondrion. enoyl-ACP reductase (hexanoyl-ACP) (EC 1.3.1.104), encoded by G8C0B9_TETPH.
- H+ + NADPH + trans-oct-2-enoyl-ACP => NADP(+) + octanoyl-ACP in the mitochondrion. enoyl-ACP reductase (octanoyl-ACP) (EC 1.3.1.104), encoded by G8C0B9_TETPH.
- H2O + butanoyl-CoA => CoA + H+ + butyrate in the peroxisome. peroxisomal acyl-CoA thioesterase (4:0) (EC 3.1.2.2), encoded by G8BNT2_TETPH.
- H2O + hexanoyl-CoA => CoA + H+ + hexanoate in the peroxisome. peroxisomal acyl-CoA thioesterase (6:0) (EC 3.1.2.2), encoded by G8BNT2_TETPH.
- H2O + palmitoleoyl-CoA(4-) => CoA + H+ + palmitoleate in the peroxisome. peroxisomal acyl-CoA thioesterase (16:1) (EC 3.1.2.2), encoded by G8BNT2_TETPH.
- H2O + oleoyl-CoA => CoA + H+ + oleate in the peroxisome. peroxisomal acyl-CoA thioesterase (18:1) (EC 3.1.2.2), encoded by G8BNT2_TETPH.
- H+ + NADPH + trans-tetradec-2-enoyl-CoA => myristoyl-CoA + NADP(+) in the endoplasmic reticulum membrane. trans-2-enoyl-CoA reductase (n-C14:0CoA) (EC 1.3.1.93), encoded by G8BNN0_TETPH.
- H+ + NADPH + trans-hexadec-2-enoyl-CoA => palmitoyl-CoA + NADP(+) in the endoplasmic reticulum membrane. trans-2-enoyl-CoA reductase (n-C16:0CoA) (EC 1.3.1.93), encoded by G8BNN0_TETPH.
- malonyl-CoA [endoplasmic reticulum membrane] + H+ [endoplasmic reticulum membrane] + palmitoyl-CoA [endoplasmic reticulum membrane] + 3.8052e-05 prot_G8BN62 [cytoplasm] => CO2 [endoplasmic reticulum membrane] + CoA [endoplasmic reticulum membrane] + 3-oxooctadecanoyl-CoA [endoplasmic reticulum membrane]. elongase II (3-oxooctadecanoyl-CoA) (No1), encoded by G8BN62_TETPH.
- H+ + NADPH + trans-octadec-2-enoyl-CoA => stearoyl-CoA + NADP(+) in the endoplasmic reticulum membrane. trans-2-enoyl-CoA reductase (n-C18:0CoA) (EC 1.3.1.93), encoded by G8BNN0_TETPH.
- malonyl-CoA + H+ + stearoyl-CoA => pmet_r_2157 in the endoplasmic reticulum membrane. elongase II or III (3-oxoicosanoyl-CoA) (arm), encoded by G8BN62_TETPH or G8BPI2_TETPH.
- 3.8052e-05 prot_G8BN62 [cytoplasm] + pmet_r_2157 [endoplasmic reticulum membrane] => CO2 [endoplasmic reticulum membrane] + CoA [endoplasmic reticulum membrane] + 3-oxoicosanoyl-CoA [endoplasmic reticulum membrane]. elongase II or III (3-oxoicosanoyl-CoA) (No1), encoded by G8BN62_TETPH.
- pmet_r_2157 [endoplasmic reticulum membrane] + 3.8052e-05 prot_G8BPI2 [cytoplasm] => CO2 [endoplasmic reticulum membrane] + CoA [endoplasmic reticulum membrane] + 3-oxoicosanoyl-CoA [endoplasmic reticulum membrane]. elongase II or III (3-oxoicosanoyl-CoA) (No2), encoded by G8BPI2_TETPH.
- H+ + NADPH + trans-icos-2-enoyl-CoA => icosanoyl-CoA + NADP(+) in the endoplasmic reticulum membrane. trans-2-enoyl-CoA reductase (n-C20:0CoA) (EC 1.3.1.93), encoded by G8BNN0_TETPH.
- malonyl-CoA + H+ + icosanoyl-CoA => pmet_r_2158 in the endoplasmic reticulum membrane. elongase II or III (3-oxodocosanoyl-CoA) (arm), encoded by G8BN62_TETPH or G8BPI2_TETPH.
- 3.8052e-05 prot_G8BN62 [cytoplasm] + pmet_r_2158 [endoplasmic reticulum membrane] => CO2 [endoplasmic reticulum membrane] + CoA [endoplasmic reticulum membrane] + 3-oxodocosanoyl-CoA [endoplasmic reticulum membrane]. elongase II or III (3-oxodocosanoyl-CoA) (No1), encoded by G8BN62_TETPH.
- 3.8052e-05 prot_G8BPI2 [cytoplasm] + pmet_r_2158 [endoplasmic reticulum membrane] => CO2 [endoplasmic reticulum membrane] + CoA [endoplasmic reticulum membrane] + 3-oxodocosanoyl-CoA [endoplasmic reticulum membrane]. elongase II or III (3-oxodocosanoyl-CoA) (No2), encoded by G8BPI2_TETPH.
- H+ + NADPH + trans-docos-2-enoyl-CoA => docosanoyl-CoA + NADP(+) in the endoplasmic reticulum membrane. trans-2-enoyl-CoA reductase (n-C22:0CoA) (EC 1.3.1.93), encoded by G8BNN0_TETPH.
- malonyl-CoA + H+ + docosanoyl-CoA => pmet_r_2159 in the endoplasmic reticulum membrane. elongase II or III (3-oxotetracosanoyl-CoA) (arm), encoded by G8BN62_TETPH or G8BPI2_TETPH.
- 3.8052e-05 prot_G8BN62 [cytoplasm] + pmet_r_2159 [endoplasmic reticulum membrane] => CO2 [endoplasmic reticulum membrane] + CoA [endoplasmic reticulum membrane] + 3-oxotetracosanoyl-CoA [endoplasmic reticulum membrane]. elongase II or III (3-oxotetracosanoyl-CoA) (No1), encoded by G8BN62_TETPH.
- 3.8052e-05 prot_G8BPI2 [cytoplasm] + pmet_r_2159 [endoplasmic reticulum membrane] => CO2 [endoplasmic reticulum membrane] + CoA [endoplasmic reticulum membrane] + 3-oxotetracosanoyl-CoA [endoplasmic reticulum membrane]. elongase II or III (3-oxotetracosanoyl-CoA) (No2), encoded by G8BPI2_TETPH.
- H+ + NADPH + trans-tetracos-2-enoyl-CoA => tetracosanoyl-CoA + NADP(+) in the endoplasmic reticulum membrane. trans-2-enoyl-CoA reductase (n-C24:0CoA) (EC 1.3.1.93), encoded by G8BNN0_TETPH.
- malonyl-CoA [endoplasmic reticulum membrane] + H+ [endoplasmic reticulum membrane] + tetracosanoyl-CoA [endoplasmic reticulum membrane] + 3.8052e-05 prot_G8BPI2 [cytoplasm] => CO2 [endoplasmic reticulum membrane] + CoA [endoplasmic reticulum membrane] + 3-oxohexacosanoyl-CoA [endoplasmic reticulum membrane]. elongase III (3-oxohexacosanoyl-CoA) (No1), encoded by G8BPI2_TETPH.
- H+ + NADPH + trans-hexacos-2-enoyl-CoA => NADP(+) + hexacosanoyl-CoA in the endoplasmic reticulum membrane. trans-2-enoyl-CoA reductase (n-C26:0CoA) (EC 1.3.1.93), encoded by G8BNN0_TETPH.
- (S)-3-hydroxytetradecanoyl-CoA [endoplasmic reticulum membrane] + 1.382e-10 prot_G8BP72 [cytoplasm] => H2O [endoplasmic reticulum membrane] + trans-tetradec-2-enoyl-CoA [endoplasmic reticulum membrane]. B-hydroxyacyl-CoA dehydratase (trans-tetradec-2-enoyl-CoA) (No1), encoded by G8BP72_TETPH.
- H2O [endoplasmic reticulum membrane] + trans-tetradec-2-enoyl-CoA [endoplasmic reticulum membrane] + 1.382e-10 prot_G8BP72 [cytoplasm] => (S)-3-hydroxytetradecanoyl-CoA [endoplasmic reticulum membrane]. B-hydroxyacyl-CoA dehydratase (trans-tetradec-2-enoyl-CoA) (reversible) (No1), encoded by G8BP72_TETPH.
- (S)-3-hydroxypalmitoyl-CoA [endoplasmic reticulum membrane] + 1.382e-10 prot_G8BP72 [cytoplasm] => H2O [endoplasmic reticulum membrane] + trans-hexadec-2-enoyl-CoA [endoplasmic reticulum membrane]. B-hydroxyacyl-CoA dehydratase (trans-hexadec-2-enoyl-CoA) (No1), encoded by G8BP72_TETPH.
- H2O [endoplasmic reticulum membrane] + trans-hexadec-2-enoyl-CoA [endoplasmic reticulum membrane] + 1.382e-10 prot_G8BP72 [cytoplasm] => (S)-3-hydroxypalmitoyl-CoA [endoplasmic reticulum membrane]. B-hydroxyacyl-CoA dehydratase (trans-hexadec-2-enoyl-CoA) (reversible) (No1), encoded by G8BP72_TETPH.
- 3-hydroxyoctadecanoyl-CoA [endoplasmic reticulum membrane] + 1.382e-10 prot_G8BP72 [cytoplasm] => H2O [endoplasmic reticulum membrane] + trans-octadec-2-enoyl-CoA [endoplasmic reticulum membrane]. B-hydroxyacyl-CoA dehydratase (trans-octadec-2-enoyl-CoA) (No1), encoded by G8BP72_TETPH.
- H2O [endoplasmic reticulum membrane] + trans-octadec-2-enoyl-CoA [endoplasmic reticulum membrane] + 1.382e-10 prot_G8BP72 [cytoplasm] => 3-hydroxyoctadecanoyl-CoA [endoplasmic reticulum membrane]. B-hydroxyacyl-CoA dehydratase (trans-octadec-2-enoyl-CoA) (reversible) (No1), encoded by G8BP72_TETPH.
- 3-hydroxyicosanoyl-CoA [endoplasmic reticulum membrane] + 1.382e-10 prot_G8BP72 [cytoplasm] => H2O [endoplasmic reticulum membrane] + trans-icos-2-enoyl-CoA [endoplasmic reticulum membrane]. B-hydroxyacyl-CoA dehydratase (trans-icos-2-enoyl-CoA) (No1), encoded by G8BP72_TETPH.
- H2O [endoplasmic reticulum membrane] + trans-icos-2-enoyl-CoA [endoplasmic reticulum membrane] + 1.382e-10 prot_G8BP72 [cytoplasm] => 3-hydroxyicosanoyl-CoA [endoplasmic reticulum membrane]. B-hydroxyacyl-CoA dehydratase (trans-icos-2-enoyl-CoA) (reversible) (No1), encoded by G8BP72_TETPH.
- 3-hydroxydocosanoyl-CoA [endoplasmic reticulum membrane] + 1.382e-10 prot_G8BP72 [cytoplasm] => H2O [endoplasmic reticulum membrane] + trans-docos-2-enoyl-CoA [endoplasmic reticulum membrane]. B-hydroxyacyl-CoA dehydratase (trans-docos-2-enoyl-CoA) (No1), encoded by G8BP72_TETPH.
- H2O [endoplasmic reticulum membrane] + trans-docos-2-enoyl-CoA [endoplasmic reticulum membrane] + 1.382e-10 prot_G8BP72 [cytoplasm] => 3-hydroxydocosanoyl-CoA [endoplasmic reticulum membrane]. B-hydroxyacyl-CoA dehydratase (trans-docos-2-enoyl-CoA) (reversible) (No1), encoded by G8BP72_TETPH.
- 3-hydroxytetracosanoyl-CoA [endoplasmic reticulum membrane] + 1.382e-10 prot_G8BP72 [cytoplasm] => H2O [endoplasmic reticulum membrane] + trans-tetracos-2-enoyl-CoA [endoplasmic reticulum membrane]. B-hydroxyacyl-CoA dehydratase (trans-tetracos-2-enoyl-CoA) (No1), encoded by G8BP72_TETPH.
- H2O [endoplasmic reticulum membrane] + trans-tetracos-2-enoyl-CoA [endoplasmic reticulum membrane] + 1.382e-10 prot_G8BP72 [cytoplasm] => 3-hydroxytetracosanoyl-CoA [endoplasmic reticulum membrane]. B-hydroxyacyl-CoA dehydratase (trans-tetracos-2-enoyl-CoA) (reversible) (No1), encoded by G8BP72_TETPH.
- (S)-3-hydroxyhexacosanoyl-CoA [endoplasmic reticulum membrane] + 1.382e-10 prot_G8BP72 [cytoplasm] => H2O [endoplasmic reticulum membrane] + trans-hexacos-2-enoyl-CoA [endoplasmic reticulum membrane]. B-hydroxyacyl-CoA dehydratase (trans-hexacos-2-enoyl-CoA) (No1), encoded by G8BP72_TETPH.
- H2O [endoplasmic reticulum membrane] + trans-hexacos-2-enoyl-CoA [endoplasmic reticulum membrane] + 1.382e-10 prot_G8BP72 [cytoplasm] => (S)-3-hydroxyhexacosanoyl-CoA [endoplasmic reticulum membrane]. B-hydroxyacyl-CoA dehydratase (trans-hexacos-2-enoyl-CoA) (reversible) (No1), encoded by G8BP72_TETPH.

Genes: G8BNT2_TETPH, G8C0B9_TETPH, G8BNN0_TETPH, G8BN62_TETPH, G8BPI2_TETPH, G8BP72_TETPH